# Vesicle trafficking > multi-pathway trafficking regulation > vesicle tethering > HOPS/CORVET tethering complexes > HOPS-specific component VPS39

Organism: Manihot esculenta
Source: MapMan bin assignment (MapMan store resource 540)

Genes assigned to this bin (1):
- LOC110609023 (vacuolar sorting protein 39)

Identifier: 22.5.2.9.5
Parent bin: Vesicle trafficking > multi-pathway trafficking regulation > vesicle tethering > HOPS/CORVET tethering complexes
